EMBL GEMs Paracoccus sphaerophysae HAMBI 3106: genome-scale metabolic model of Paracoccus sphaerophysae HAMBI 3106
Built automatically with CarveMe from the RefSeq genome (Machado et al. 2018, PMID 30192979).

The model has 1535 reactions, 1119 metabolites and 738 genes. Metabolites by compartment: cytosol 808, periplasm 180, extracellular space 131.
The model file names no subsystems; reactions are grouped by the subsystem or pathway that their identifiers have in BiGG, VMH, KEGG or MetaCyc, so a group may be only a fragment of its pathway.

Subsystems (reactions, genes):
- Exchange and demand reactions: 131, 0
- Transport, Inner Membrane: 125, 76
- Cofactor and Prosthetic Group Biosynthesis: 112, 89
- Glycerophospholipid metabolism: 111, 13
- Cell Envelope Biosynthesis: 107, 43
- Alternate Carbon Metabolism: 84, 72
- Nucleotide Salvage Pathway: 79, 41
- Transport, Outer Membrane Porin: 68, 4
- Transport: 61, 58
- Membrane Lipid Metabolism: 55, 31
- Inorganic Ion Transport and Metabolism: 41, 32
- Arginine and proline metabolism: 28, 24
- PHAs Metabolism: 24, 2
- Murein Recycling: 22, 15
- Purine and Pyrimidine Biosynthesis: 22, 18
- Oxidative Phosphorylation: 21, 26
- Transport, extracellular: 20, 15
- Tyrosine, Tryptophan, and Phenylalanine Metabolism: 20, 23
- Reactions with no subsystem: 16, 10
- Glycolysis / Gluconeogenesis: 16, 20
- Valine, leucine, and isoleucine metabolism: 15, 13
- Methionine Metabolism: 15, 10
- Histidine metabolism: 15, 15
- Lipopolysaccharide Biosynthesis / Recycling: 15, 9
- Transport, Outer Membrane: 14, 5
- Threonine and Lysine Metabolism: 12, 18
- Glycine and Serine Metabolism: 11, 8
- Pentose phosphate pathway: 11, 9
- Folate Metabolism: 11, 10
- Murein Biosynthesis: 11, 9
- Citric Acid Cycle: 10, 10
- Aromatic Compound degradation: 9, 5
- Pyruvate metabolism: 9, 10
- Cysteine Metabolism: 9, 15
- Amino acids and related molecules: 9, 7
- 4 hydroxyphenylacetate catabolism: 7, 3
- Nitrogen metabolism: 7, 6
- Tyrosine metabolism: 6, 5
- Nucleotides and nucleic acids: 6, 5
- Aromatic Compounds Degradation, B Ketoadipate pathway: 6, 6
- Alanine and Aspartate Metabolism: 6, 8
- Carbohydrates and related molecules: 6, 3
- Lysine metabolism: 6, 4
- Central Metabolism: 6, 6
- Butanoate metabolism: 5, 3
- Amino Acid Metabolism: 5, 5
- Methylglyoxal Metabolism: 5, 3
- Glyoxylate and dicarboxylate metabolism: 5, 8
- Anaplerotic Reactions: 5, 7
- NAD Metabolism: 5, 4
- Lipids: 4, 1
- Sulfur metabolism: 4, 2
- Glutamate metabolism: 4, 7
- Fatty Acid Degradation: 3, 4
- Vitamins and Cofactor Biosynthesis: 3, 3
- Lysine biosynthesis: 3, 2
- Nucleotide Metabolism: 3, 3
- Energy Metabolism: 3, 1
- Folate biosynthesis: 3, 2
- Pyrimidine catabolism: 3, 2
- Polyprenyl Metabolism: 3, 2
- Fatty acid activation: 3, 4
- Fatty Acid Metabolism: 3, 0
- Glycine, serine, alanine, and threonine metabolism: 3, 3
- Nucleotides: 2, 2
- TCA cycle: 2, 3
- Glycerolipid metabolism: 2, 3
- 1 2 Propanediol Catabolism: 2, 1
- Purine metabolism: 2, 2
- Glycine, serine and threonine metabolism: 2, 2
- Fatty acid synthesis: 2, 4
- Other Amino Acid Metabolism: 2, 3
- Putative Transporters: 2, 0
- Riboflavin metabolism: 2, 2
- Galactose metabolism: 2, 0
- Glyoxylate Metabolism: 2, 3
- Biomass and maintenance functions: 2, 2
- Gluconeogenesis: 2, 3
- Respiration: 2, 2
- Pyrimidine metabolism: 2, 1
- Benzoate degradation: 1, 1
- Urea cycle and metabolism of amino groups: 1, 1
- Propanoate metabolism: 1, 2
- Thiamine metabolism: 1, 0
- Stickland Reaction: 1, 1
- Redox Metabolism: 1, 1
- Alternate Carbon and Nitrogen source, Amines and Polyamines Metabolism: 1, 1
- Starch and sucrose metabolism: 1, 0
- Cellulose Metabolism: 1, 1
- Methane metabolism: 1, 3
- Photosynthesis: 1, 0
- Glycolysis: 1, 2
- One carbon pool by folate: 1, 0
- Glutathione metabolism: 1, 1
- Terpenoid backbone biosynthesis: 1, 1
- Channel-type facilitator: 1, 5
- Fructose and mannose metabolism: 1, 1
- Inositol phosphate metabolism: 1, 0
- Inositol Metabolism: 1, 1
- Other: 1, 0
- Aromatic Acid Breakdown: 1, 1
- Pentose and glucuronate interconversions: 1, 1
- Glycogen and sucrose metabolism: 1, 1
- Alanine, aspartate and glutamate metabolism: 1, 1
- Oxidoreduction of electron transfer metabolites: 1, 1
- SUCC transport: 1, 1
- FUM transport: 1, 0
- Cofactor and Prosthetic Group Metabolism: 1, 1
- ATP-driven transport: 1, 5
- Tryptophan metabolism: 1, 3
- Aminosugar metabolism: 1, 1
- UREA CYCLE: 1, 7
- Transport, ABC system: 1, 5

Biomass reaction Biomass reaction: 0.000215957 10-Formyltetrahydrofolate + 0.497466 L-Alanine + 0.000215957 S-Adenosyl-L-methionine + 0.286451 L-Arginine + 0.233442 L-Asparagine + 0.233442 L-Aspartate + 52.4155 ATP + 0.00504062 Calcium + 0.00504062 Chloride + 0.000557809 Coenzyme A + 9.68419e-05 Co2+ + 0.129292 CTP + 0.000686609 Cu2+ + 0.0886878 L-Cysteine + 0.0253397 DATP + 0.0261638 DCTP + 0.0261638 DGTP + 0.0253397 DTTP + 0.000215957 Flavin adenine dinucleotide oxidized + 0.00650293 Fe2+ + 0.00756142 Fe3+ + 0.254849 L-Glutamine + 0.254849 L-Glutamate + 0.59329 Glycine + 0.208303 GTP + 47.0666 H2O + 0.0917461 L-Histidine + 0.281354 L-Isoleucine + 0.189029 Potassium + 0.436303 L-Leucine + 0.332324 L-Lysine + 0.148832 L-Methionine + 0.00840103 Magnesium + 0.000215957 5,10-Methylenetetrahydrofolate + 0.000669178 Mn2+ + 9.68419e-05 Menaquinol 8 + 0.00177318 Nicotinamide adenine dinucleotide + 0.000432883 Nicotinamide adenine dinucleotide phosphate + 0.179414 L-Phenylalanine + 0.214074 L-Proline + 0.000215957 Pyridoxal 5'-phosphate + 0.000215957 Riboflavin + 0.208977 L-Serine + 0.004201 Sulfate + 0.000215957 5,6,7,8-Tetrahydrofolate + 0.000215957 Thiamine diphosphate + 0.245675 L-Threonine + 0.0550478 L-Tryptophan + 0.133541 L-Tyrosine + 0.0968419 Undecaprenyl-diphospho-N-acetylmuramoyl-(N-acetylglucosamine)-L-ala-D-glu-meso-2,6-diaminopimeloyl-D-ala-D-ala + 0.139553 UTP + 0.409798 L-Valine + 0.000330231 Zinc => 52.2462 ADP + 52.2462 H+ + 52.242 Phosphate + 0.749462 Diphosphate